EMBL GEMs Antarctobacter heliothermus DSM 11445: Glycine and Serine Metabolism
Organism: Antarctobacter heliothermus DSM 11445
8 reactions and 10 genes.
The model file names no subsystems; reactions are grouped by the subsystem or pathway that their identifiers have in BiGG, VMH, KEGG or MetaCyc, so a group may be only a fragment of its pathway.

1. Glycerate kinase (GLYCK2), EC 2.7.1.31
   ATP + (R)-Glycerate -> D-Glycerate 2-phosphate + ADP + H+  (cytosol)
   Genes: WP_089277664.1

2. Phosphoglycerate dehydrogenase (PGCD), EC 1.1.1.95
   3-Phospho-D-glycerate + NAD+ -> 3-Phosphohydroxypyruvate + H+ + NADH  (cytosol)
   Genes: WP_089276785.1 or WP_089280530.1

3. Phosphoserine transaminase (PSERT), EC 2.6.1.52
   3-Phosphohydroxypyruvate + L-Glutamate -> 2-Oxoglutarate + O-Phospho-L-serine  (cytosol)
   Genes: WP_089276786.1

4. Phosphoserine phosphatase (L-serine) (PSP_L), EC 3.1.3.3
   H2O + O-Phospho-L-serine -> Phosphate + L-Serine  (cytosol)
   Genes: WP_089277009.1

5. Glycine hydroxymethyltransferase, reversible (GHMT2r), EC 2.1.2.1
   L-Serine + 5,6,7,8-Tetrahydrofolate <-> Glycine + H2O + 5,10-Methylenetetrahydrofolate  (cytosol)
   Genes: WP_089280127.1

6. Glycine C-acetyltransferase (GLYAT), EC 2.3.1.37
   Acetyl-CoA + Glycine <-> L-2-Amino-3-oxobutanoate + CoA  (cytosol)
   Genes: WP_089280510.1

7. L-serine deaminase (SERD_L), EC 4.3.1.19
   L-Serine -> Ammonium + Pyruvate  (cytosol)
   Genes: WP_089276801.1 or WP_089278045.1

8. L-threonine dehydrogenase (THRD), EC 1.1.1.103
   NAD+ + L-Threonine -> L-2-Amino-3-oxobutanoate + H+ + NADH  (cytosol)
   Genes: WP_089280511.1

Genes: WP_089280127.1, WP_089280510.1, WP_089277664.1, WP_089276785.1, WP_089280530.1, WP_089276786.1, WP_089277009.1, WP_089276801.1, WP_089278045.1, WP_089280511.1